Mismatch repair - Chroicocephalus ridibundus (black-headed gull)
KEGG pathway crid03430
Organism: Chroicocephalus ridibundus (black-headed gull) (Eukaryotes > Animals > Birds > other Neoaves)
Genes are placed on KEGG's reference pathway by orthology. The organism may not use every step.
Only part of this genome's gene assignments is listed here.
Class: Genetic Information Processing > Replication and repair

[Genes]
POLD2 (134526618): DNA polymerase delta subunit 2 [K02328]
POLD3 (134512459): DNA polymerase delta subunit 3 [K03504]
POLD4 (134514389): DNA polymerase delta subunit 4 [K03505]
PCNA (134526688): proliferating cell nuclear antigen [K04802]
RPA1 (134518110): replication factor A1 [K07466]
MLH1 (134511477): DNA mismatch repair protein MLH1 [K08734]
MSH2 (134512617): DNA mismatch repair protein MSH2 [K08735]
MSH3 (134508286): DNA mismatch repair protein MSH3 [K08736]
MSH6 (134512611): DNA mismatch repair protein MSH6 [K08737]
MLH3 (134514076): DNA mismatch repair protein MLH3 [K08739]
RPA2 (134525362): replication factor A2 [K10739]
RPA3 (134511248): replication factor A3 [K10740]
EXO1 (134513837): exonuclease 1 [K10746; EC 3.1.-.-]
RFC1 (134516659): replication factor C subunit 1 [K10754]
RFC4 (134517890): replication factor C subunit 2/4 [K10755]
RFC2 (134518946): replication factor C subunit 2/4 [K10755]
RFC3 (134514628): replication factor C subunit 3/5 [K10756]
RFC5 (134522733): replication factor C subunit 3/5 [K10756]
PMS2 (134519943): DNA mismatch repair protein PMS2 [K10858]
